MapMan bin: Solute transport > channels > anion channel (QUAC/ALMT)
Species: Coffea canephora
Database: MapMan bin assignment (PLAZA 5.0)
Identifier: 24.3.11
Parent bin: Solute transport > channels

Genes assigned to this bin (8):
- Cc00_g23280
- Cc00_g23720
- Cc01_g08500
- Cc01_g19580
- Cc02_g00480
- Cc04_g07240
- Cc08_g02450
- Cc08_g15510
